Nucleotide excision repair - Neobacillus novalis
KEGG pathway nnv03420
Organism: Neobacillus novalis (Prokaryotes > Bacteria > Bacilli > Neobacillus)
The steps and any description are KEGG's general ones. This genome's genes are matched to them by orthology.
Class: Genetic Information Processing > Replication and repair

Nucleotide excision repair (NER) is a mechanism to recognize and repair bulky DNA damage caused by compounds, environmental carcinogens, and exposure to UV-light. In humans hereditary defects in the NER pathway are linked to at least three diseases: xeroderma pigmentosum (XP), Cockayne syndrome (CS), and trichothiodystrophy (TTD). The repair of damaged DNA involves at least 30 polypeptides within two different sub-pathways of NER known as transcription-coupled repair (TCR-NER) and global genome repair (GGR-NER). TCR refers to the expedited repair of lesions located in the actively transcribed strand of genes by RNA polymerase II (RNAP II). In GGR-NER the first step of damage recognition involves XPC-hHR23B complex together with XPE complex (in prokaryotes, uvrAB complex). The following steps of GGR-NER and TCR-NER are similar.

## Genes
  mfd (QNH39_00320): transcription-repair coupling factor [K03723; EC 5.6.2.4]
  uvrA (QNH39_22615): excinuclease ABC subunit UvrA [K03701]
  uvrB (QNH39_22620): excinuclease ABC subunit UvrB [K03702]
  uvrC (QNH39_20060): excinuclease ABC subunit UvrC [K03703]
  QNH39_06495: GIY-YIG nuclease family protein [K03703]
  helD (QNH39_12075): RNA polymerase recycling motor HelD [K03657; EC 5.6.2.4]
  helD (QNH39_16160): RNA polymerase recycling motor HelD [K03657; EC 5.6.2.4]
  pcrA (QNH39_02405): DNA helicase PcrA [K03657; EC 5.6.2.4]
  QNH39_08150: ATP-dependent helicase [K03657; EC 5.6.2.4]
  polA (QNH39_20250): DNA polymerase I [K02335; EC 2.7.7.7]
  ligA (QNH39_02410): NAD-dependent DNA ligase LigA [K01972; EC 6.5.1.2]
  QNH39_13840: ATP-dependent DNA helicase [K10844; EC 5.6.2.3]
